Reactions with no subsystem in Streptococcus vaginalis
Subsystem of 2748301.3 (emmamglass/ProbioticsAndWomensHealth), a genome-scale metabolic model of Streptococcus vaginalis. It holds 84 reactions and 91 genes.
Identifiers like lagg:B0E33_10030 are KEGG genes, often of other species, which seem to stand in for this genome's matching genes.

- Monocarboxylic acid amide + H2O <-> Carboxylic acid + NH3 in the cytosol. Monocarboxylic acid amide amidohydrolase (EC 3.5.1.4), encoded by lagg:B0E33_10030 or vei:Veis_0353 or fbt:D770_25305 or gmo:NCTC11323_00329.
- N-Acetylmuramoyl-Ala + H2O <-> N-Acetyl-D-muramoate + L-Alanine in the cytosol. N-Acetylmuramoyl-Ala amidohydrolase (EC 3.5.1.28), encoded by cdj:BFC22_03470 or stn:STND_1949 or aeq:AEQU_1161 or sang:SAIN_1206 or bso:BSNT_08306 or scg:SCI_1345 or ssa:SSA_0860 or stc:str2006 or aoe:Clos_2439.
- 0.5 L-Alanine + 0.25 L-Arginine + 0.5 L-Asparagine + 0.5 L-Aspartate + 0.05 L-Cysteine + 0.25 L-Glutamine + 0.5 L-Glutamate + 0.5 Glycine + 0.05 L-Histidine + 0.5 L-Isoleucine + 0.5 L-Leucine + 0.5 L-Lysine + 0.25 L-Methionine + 0.5 L-Phenylalanine + 0.25 L-Proline + 0.5 L-Serine + 0.5 L-Threonine + 0.05 L-Tryptophan + 0.25 L-Tyrosine + 0.5 L-Valine + H2O + 20 ATP -> Protein biosynthesis + 20 ADP + 20 Phosphate in the cytosol. Protein biosynthesis, no gene assigned.
- 0.4 Protein biosynthesis + 0.15 RNA transcription + 0.05 DNA replication + 0.05 Lipid + 0.2 Cofactor Pool + 20 H2O + 20 ATP -> Biomass + 20 ADP + 20 Phosphate in the cytosol. Biomass Reaction, no gene assigned.
- 2 GTP <-> cdiGMP + 2 PPi + 2 H+ in the cytosol. Pled (EC 2.7.7.65), encoded by emt:CPZ25_011810 or apai:APAC_0499 or tjr:TherJR_1765 or wsu:WS0344 or mmh:Mmah_1021 or asoc:CB4_03438 or gba:J421_2715.
- cellobiose 6-phoshate + H2O <-> beta-D-Glucose 6-phosphate + beta-D-Glucose in the cytosol. 6-Phospho-Beta-D-Glucosyl-(1->4)-D-Glucose 6-Phosphoglucohydrolase (EC 3.2.1.86), encoded by srq:SR187_8255 or sang:SAIN_1582 or sie:SCIM_0516 or spei:EHW89_07805.
- H2S + 3 H2O + NADP <-> NADPH + 5 H+ + Sulfite in the cytosol. Hydrogen Sulfide Nadp Oxidoreductase, encoded by kuy:FY550_06285.
- O-Acetyl-L-serine + H2S2O3 + trdrd <-> L-Cysteine + Acetate + H+ + Sulfite + trdox in the cytosol. O3-Acetyl-L-serine acetate-lyase (adding hydrogen sulfide) (EC 2.5.1.47, 2.5.1.49), encoded by sans:DK43_08085.
- L-Cysteine + O-Succinyl-L-homoserine -> Cystathionine + Succinate + H+ in the cytosol. O-Succinylhomoserine (Thiol)-Lyase (EC 2.5.1.48), encoded by sang:SAIN_0465.
- H2O + ATP + Selenomethionine <-> Se-Adenosylselenomethionine + Phosphate + PPi + H+ in the cytosol. Atp:L-Selenomethione S-Adenosyltransferase (EC 2.5.1.6), encoded by sezo:SeseC_00892 or sang:SAIN_0874.
- tRNA uridine + C15812 + ATP <-> tRNA containing s2U + C15811 + PPi + AMP in the cytosol. [enzyme]-S-sulfanylcysteine:tRNA-uridine sulfurtransferase(ATP-hydrolysing) (EC 2.8.1.4), encoded by sanc:SANR_2095.
- NADH + H+ + Oxidized glutathione <-> NAD + 2 GSH in the cytosol. glutathione-disulfide reductase (EC 1.8.1.7), encoded by sanc:SANR_0812.
- Adenosine 3-5-bisphosphate + H2O -> Phosphate + AMP in the cytosol. 3'(2'),5'-BISPHOSPHATE-NUCLEOTIDASE-RXN (EC 3.1.3.7), encoded by kst:KSMBR1_2007 or dal:Dalk_2742 or sang:SAIN_1238 or roc:HF520_08895.
- tRNA with a 3' cytidine + CTP <-> tRNA with a 3' CC + PPi + H+ in the cytosol. CTP:tRNA cytidylyltransferase (EC 2.7.7.72), encoded by sang:SAIN_1170 or cni:Calni_0967 or pagh:NIES204_08660 or bbev:BBEV_1179.
- tRNA with a 3' CC + ATP <-> tRNA with a 3' CCA end + PPi + H+ in the cytosol. ATP:tRNA adenylyltransferase (EC 2.7.7.72), encoded by sang:SAIN_1170 or cni:Calni_0967 or pagh:NIES204_08660 or bbev:BBEV_1179.
- Aldoxime <-> R-CN + H2O in the cytosol. Acetaldehyde oxime hydro-lyase (EC 4.99.1.5), encoded by noh:G5V57_16060.
- UDP-L-arabinofuranose <-> UDP-L-arabinose in the cytosol. Os03g0599800 protein (EC 5.4.99.30), encoded by sgw:D7D53_00645.
- NAD + Dihydrolipoamide <-> NADH + H+ + Lipoamide in the cytosol. Dihydrolipoamide Dehydrogenase (EC 1.8.1.4), encoded by oih:OB1415 or sang:SAIN_0948.
- Lipoamide + Pyruvate + H+ -> S-Acetyldihydrolipoamide + CO2 in the cytosol. PYRUVATEDECARB-RXN (EC 1.2.4.1), encoded by sanc:SANR_1027 or sanc:SANR_1028.
- H+ + 3-Methyl-2-oxobutanoate + Lipoamide -> S-(2-Methylpropionyl)-dihydrolipoamide + CO2 in the cytosol. 3-Methyl-2-Oxobutanoate:Lipoamide Oxidoreductase(Decarboxylating And Acceptor-2-Methylpropanoylating) (EC 1.2.4.4), encoded by ara:Arad_3395.
- 2-Oxo-3-methylvalerate + H+ + Lipoamide <-> S-(2-Methylbutanoyl)-dihydrolipoamide + CO2 in the cytosol. 2-oxoisovalerate dehydrogenase, putative / 3-methyl-2-oxobutanoate dehydrogenase, putative / branched-chain alpha-keto acid dehydrogenase E1 alpha subunit, putative (EC 1.2.4.4), encoded by ara:Arad_3395.
- Base Q + tRNA guanine <-> tRNA queuine + Guanine in the cytosol. tRNA-guanine:queuine tRNA-ribosyltransferase (EC 2.4.2.29), encoded by sang:SAIN_1703 or psf:PSE_3210.
- H2O + NAD + UDP-glucose -> UDPglucuronate + NADH + 4 H+ in the cytosol. Udp Glucose Nad 6 Oxidoreductase, encoded by slu:KE3_0790.
- Citrate <-> Isocitrate in the cytosol. Aconitate Hydratase, Glyoxysome (EC 4.2.1.3), encoded by sang:SAIN_0528 or sanc:SANR_0543.
- 1,2-Diacyl-3-O-(alpha-D-glucopyranosyl)-sn-glycerol + UDP-glucose <-> Glcalpha1->2Glcalpha1->3acyl2Gro + UDP in the cytosol. Udp-Glucose:1,2-Diacyl-3-O-(Alpha-D-Glucopyranosyl)-Sn-Glycerol (1->2) Glucosyltransferase (EC 2.4.1.208), encoded by sang:SAIN_0676.
- 2-Oxobutyrate + 2-Hydroxyethyl-ThPP <-> 2-Aceto-2-hydroxybutanoate + TPP in the cytosol. (S)-2-Aceto-2-hydroxybutanoate pyruvate-lyase (carboxylating) (EC 2.2.1.6), encoded by spei:EHW89_02885.
- Pyruvate + 2-Hydroxyethyl-ThPP <-> (2S)-2-hydroxy-2-methyl-3-oxobutanoate + TPP in the cytosol. (S)-2-Acetolactate pyruvate-lyase (carboxylating) (EC 2.2.1.6), encoded by spei:EHW89_02885.
- Pyruvate + 2-Hydroxyethyl-ThPP <-> TPP + ALCTT in the cytosol. 2-Acetolactate pyruvate-lyase (carboxylating) (EC 2.2.1.6), encoded by spei:EHW89_02885.
- NADPH + H+ + 2-Aceto-2-hydroxybutanoate <-> H2O + NADP + 3MOP in the cytosol. Lumped Isoleucine Synthesis (EC 1.1.1.86, 4.2.1.9), no gene assigned.
- Purine + Ribose 1-phosphate -> Nebularine + Phosphate in the cytosol. Purine-Nucleoside:Phosphate Ribosyltransferase (EC 2.4.2.1), encoded by spei:EHW89_05900 or ssa:SSA_2046 or sanc:SANR_1390 or apv:Apar_0977.
- Cyanoglycoside + H2O <-> Cyanohydrin + D-Glucose in the cytosol. Cyanoglycoside glucohydrolase (EC 3.2.1.21), encoded by noa:BKM31_32915 or now:GBF35_11770.
- Adenylylselenate + ATP <-> 3'-Phosphoadenylylselenate + ADP + H+ in the cytosol. ATP:adenylylsulfate 3'-phosphotransferase (EC 2.7.1.25), encoded by cfm:BJL90_12025 or rpe:RPE_1761 or bvl:BF3285c1_0489 or fer:FNB15_04195 or gur:Gura_3828.
- Vitamin K + NADH + H+ <-> Reduced Vitamin K + NAD in the cytosol. NADH:(quinone-acceptor) oxidoreductase (EC 1.6.5.2), encoded by sanc:SANR_1469 or muh:HYN43_002975 or chk:D4L85_04690 or sang:SAIN_1538 or scg:SCI_1385.
- NADP + 6-O-phosphonato-alpha-D-glucopyranose <-> NADPH + H+ + 6-phospho-D-glucono-1-5-lactone in the cytosol. Glucose 6-Phosphate Dehydrogenase (G6P-A) (EC 1.1.1.49), encoded by sang:SAIN_0687.
- NAD + 4-(Phosphonooxy)-threonine -> NADH + CO2 + 3-Amino-2-oxopropyl phosphate in the cytosol. 4-(phosphonooxy)threonine:NAD oxidoreductase (EC 1.1.1.262), encoded by rhj:HZY79_12550.
- 5beta-Cholestane-3alpha,7alpha,26-triol + NAD <-> 3alpha,7alpha-Dihydroxy-5beta-cholestan-26-al + NADH + H+ in the cytosol. rxn03282 (EC 1.1.1.1), encoded by ret:RHE_CH00460 or btk:BT9727_0165 or bxe:Bxe_B1066 or srat:FY406_08510.
- dTDPglucose <-> dTDP-galactose in the cytosol. dTDPglucose 4-epimerase (EC 5.1.3.2), encoded by sang:SAIN_0658 or sang:SAIN_1827.
- Starch <-> Dextrin in the cytosol. Alpha-Amylase, Amy3, Putative / 1,4-Alpha-D-Glucan Glucanohydrolase, Putative (EC 3.2.1.1), encoded by sanc:SANR_1118.
- Cobalt-precorrin 6B + 2 S-Adenosyl-L-methionine <-> Cobalt-precorrin 8 + CO2 + 2 S-Adenosyl-homocysteine + H+ in the cytosol. precorrin-6Y C5,15-methyltransferase (decarboxylating) (EC 2.1.1.132), encoded by metb:AW729_06750.
- ATP + N-Acetyl-beta-D-glucosamine <-> 2-acetamido-2-deoxy-1-O-phosphonato-alpha-D-glucopyranose + ADP + H+ in the cytosol. ATP:N-acetyl-D-glucosamine 1-phosphotransferase (EC 2.7.1.162), encoded by sgn:SGRA_0649.
- N-Acyl-L-homoserine lactone + H2O <-> N-Acyl-L-homoserine + H+ in the cytosol. N-acyl-L-homoserine-lactone lactonohydrolase (EC 3.1.1.81), encoded by mesq:C7H62_0905.
- H2O + 2 NAD + L-Histidinol <-> 2 NADH + 3 H+ + L-Histidine in the cytosol. Histidinol dehydrogenase (EC 1.1.1.23), encoded by bcv:Bcav_2396.
- H2O + Melibiose <-> Galactose + ALPHA-D-GLUCOSE in the cytosol. Melibiose Galactohydrolase (Glc-A), encoded by ssa:SSA_1002.
- H2O + 1,3-Bisphospho-D-glycerate -> Phosphate + H+ + 3-Phosphoglycerate in the cytosol. Acylphosphatase (EC 3.6.1.7), encoded by spei:EHW89_06795.
- 2-Dehydro-D-galactonate + NADP <-> 2,5-diketo-D-gluconate + NADPH + H+ in the cytosol. 2-dehydro-L-idonate:NADP+ 5-oxidoreductase (EC 1.1.1.274), encoded by spei:EHW89_04935 or amyc:CU254_05605.
- ATP + D-Fructose <-> ADP + H+ + D-fructose-6-phosphate in the cytosol. Fructokinase (EC 2.7.1.1, 2.7.1.4), encoded by sans:DK43_02240.
- 1,2-Diacyl-sn-glycerol dihexadecanoyl + UDP-glucose <-> Monoglucosyl-1,2 dipalmitoylglycerol + UDP in the cytosol. palmitoyl-UDP-glucosyltransferase (monoglucosyl), no gene assigned.
- 0.005 Phosphatidylglycerophosphate ditetradecanoyl + 0.005 Phosphatidylglycerophosphate dihexadecanoyl + 0.005 Phosphatidylglycerol dioctadecanoyl + 0.005 Diglucosyl-1,2 dipalmitoylglycerol + 0.005 Diglucosyl-1,2 dimyristoylglycerol + 0.005 Monoglucosyl-1,2 dimyristoylglycerol + 0.005 Monoglucosyl-1,2 dipalmitoylglycerol -> Lipid in the cytosol. Lipid composition, no gene assigned.
- UDP-glucose + Monoglucosyl-1,2 dipalmitoylglycerol <-> UDP + Diglucosyl-1,2 dipalmitoylglycerol in the cytosol. palmitoyl-UDP-glucosyltransferase (diglucosyl), no gene assigned.
- ADP + GTP + H+ <-> H2O + Phosphate + AppppA in the cytosol. 5',5'''-P-1,P-4-tetraphosphate phosphorylase, no gene assigned.
- ProtoporphyrinogenIX <-> Protoporphyrin + 6 H+ in the cytosol. protoporphyrinogen oxidase anaerobic, no gene assigned.
- 3 O2 + 6 H+ + ProtoporphyrinogenIX <-> 6 H2O + Protoporphyrin in the cytosol. Protoporphyrinogen oxidase (EC 1.3.3.4), no gene assigned.
- 3 H2O + 3 NADPH + Selenide <-> 3 NADP + 10 H+ + Selenite in the cytosol. Hydrogen selenide:NADP+ oxidoreductase (EC 1.8.1.2), no gene assigned.
- ATP + 1,2-Diacyl-sn-glycerol dihexadecanoyl <-> 1,2-dihexadecanoyl-sn-glycerol 3-phosphate + ADP in the cytosol. diacylglycerol kinase (n-C16:0) (EC 2.7.1.107), no gene assigned.
- CTP + 1,2-dihexadecanoyl-sn-glycerol 3-phosphate <-> CDP-1,2-dihexadecanoylglycerol + PPi + H+ in the cytosol. CDP-diacylglycerol synthetase (n-C16:0) (EC 2.7.7.41), no gene assigned.
- Glycerol-3-phosphate + CDP-1,2-dihexadecanoylglycerol <-> CMP + Phosphatidylglycerophosphate dihexadecanoyl in the cytosol. Phosphatidylglycerol synthase (n-C16:0) (EC 2.7.8.5), no gene assigned.
- H2O + 1,2-dihexadecanoyl-sn-glycerol 3-phosphate <-> H+ + Palmitate + 2-hexadecanoyl-sn-glycerol 3-phosphate in the cytosol. Phospholipase A1 (phosphatidate, n-C16:0) (periplasm) (EC 3.1.1.32), no gene assigned.
- 2-hexadecanoyl-sn-glycerol 3-phosphate + H2O <-> 2 H+ + Glycerol-3-phosphate + Palmitate in the cytosol. Lysophospholipase L2 (2-acylglycerophosphotidate, n-C16:0) (EC 3.1.1.5), no gene assigned.
- H2O + 1-octadecanoyl-sn-glycerol 3-phosphate <-> H+ + Glycerol-3-phosphate + ocdca in the cytosol. Lysophospholipase L1 (2-acylglycerophosphotidate, n-C18:0) (periplasm) (EC 3.1.1.5), no gene assigned.
- CDP-1,2-ditetradecanoylglycerol + Glycerol-3-phosphate <-> CMP + Phosphatidylglycerophosphate ditetradecanoyl in the cytosol. Phosphatidylglycerol synthase (n-C14:0) (EC 2.7.8.5), no gene assigned.
- Glycerol-3-phosphate + Myristoyl-CoA <-> CoA + 1-tetradecanoyl-sn-glycerol 3-phosphate in the cytosol. myristoyl-glycerol-3-phosphate O-acyltransferase (EC 2.3.1.15), no gene assigned.
- 1-tetradecanoyl-sn-glycerol 3-phosphate + H+ + Myristoyl-CoA <-> CoA + 1,2-ditetradecanoyl-sn-glycerol 3-phosphate in the cytosol. myristoyl-1-acylglycerol-3-phosphate O-acyltransferase (EC 2.3.1.51), no gene assigned.
- 1,2-Diacyl-sn-glycerol ditetradecanoyl + ATP <-> 1,2-ditetradecanoyl-sn-glycerol 3-phosphate + ADP in the cytosol. diacylglycerol kinase (n-C14:0) (EC 2.7.1.107), no gene assigned.
- CTP + 1,2-ditetradecanoyl-sn-glycerol 3-phosphate <-> PPi + H+ + CDP-1,2-ditetradecanoylglycerol in the cytosol. CDP-diacylglycerol synthetase (n-C14:0) (EC 2.7.7.41), no gene assigned.
- 1,2-dioctadecanoyl-sn-glycerol 3-phosphate + H2O <-> 1-octadecanoyl-sn-glycerol 3-phosphate + 2 H+ + ocdca in the cytosol. Phospholipase A2 (phosphatidate, n-C18:0) (periplasm) (EC 3.1.1.4), no gene assigned.
- dATP + 0.5 dCTP + TTP + 0.5 dGTP + 4 ATP + H2O -> DNA replication + 4 ADP + 4 Phosphate + PPi in the cytosol. DNA replication, no gene assigned.
- H2O [extracellular] + ATP [cytosol] + 2 K+ [extracellular] + 3 Na+ [extracellular] <-> 2 K+ [cytosol] + 3 Na+ [cytosol] + ADP [cytosol] + Phosphate [cytosol] + H+ [cytosol]. Sodium Pump (EC 3.6.3.9, 7.2.2.l), no gene assigned.
- 0.5 CTP + 0.5 UTP + 2 ATP + 0.5 GTP + H2O -> RNA transcription + 2 ADP + 2 Phosphate + PPi in the cytosol. RNA transcription, no gene assigned.
- ATP + NH3 + L-Aspartate -> L-Asparagine + ADP + Phosphate + H+ in the cytosol. L-Aspartate:ammonia ligase (ADP-forming) (EC 6.3.1.4), no gene assigned.
- NADPH + O2 + 2 H+ + strcoa <-> 2 H2O + NADP + Octadecenoyl-CoA in the cytosol. stearoyl-CoA desaturase (n-C18:0CoA -> n-C18:1CoA), no gene assigned.
- Octadecenoyl-CoA + 8 H2O + 8 NAD + 7 O2 + 8 CoA <-> 8 NADH + 9 Acetyl-CoA + 7 H2O2 + 9 H+ in the cytosol. Fatty acid oxidation (double bond on odd num. carbon), peroxisomal, no gene assigned.
- L-2-Amino-4-(hydroxymethylphosphinyl)butanoate + Acetyl-CoA <-> N-Acetylphinothricin + CoA + H+ in the cytosol. acetyl-CoA:phosphinothricin N-acetyltransferase (EC 2.3.1.183), encoded by sxi:SXIM_43020.
- Carboxybiotin-carboxyl-carrier protein + Acetyl-CoA <-> Malonyl-CoA + Holo-[carboxylase] in the cytosol. Acetyl-Coa Carboxylase (Biotin-Dependent) (EC 6.4.1.2), encoded by sang:SAIN_0269 or sang:SAIN_0268.
- ATP + H2CO3 + Holo-[carboxylase] <-> ADP + Phosphate + H+ + Carboxybiotin-carboxyl-carrier protein in the cytosol. biotin carboxylase (EC 6.3.4.14), encoded by sang:SAIN_0267.
- H2O + 7 ATP + 14 NADPH + 8 Acetyl-CoA + 6 H+ -> 14 NADP + 7 ADP + 7 Phosphate + 8 CoA + Palmitate in the cytosol. FA_Synth, no gene assigned.
- Tetradecenoyl-CoA + 6 H2O + 6 NAD + NADPH + 6 O2 + 6 CoA <-> 6 NADH + NADP + 7 Acetyl-CoA + 6 H2O2 + 6 H+ in the cytosol. fatty acid oxidation (double bonds on even num. carbon), peroxisomal, no gene assigned.
- 0.005 ABEE + 0.005 Fe2+ + 0.005 BIOT + 0.005 PAN + 0.005 Pyridoxol + 0.005 Folate + 0.005 Nicotinamide + 0.005 Riboflavin + 0.005 Thiamin + 0.005 Co2+ + 0.005 Mn2+ + 0.005 Mg + 0.005 Na+ + 0.005 Ca2+ + 0.005 K+ + 0.005 Cl- + 0.005 Acetyl-CoA + 0.0005 CoA + 0.0005 FAD + 0.005 NAD + 0.005 NADH + 0.005 NADP + 0.005 NADPH + 0.005 ATP + 0.005 ADP + 0.5 Phosphate + 0.005 PPi + 0.005 GTP + 0.005 GDP -> Cofactor Pool in the cytosol. Cofactor Pool, no gene assigned.
- UDP-glucose + 1,2-Diacyl-sn-glycerol ditetradecanoyl <-> UDP + Monoglucosyl-1,2 dimyristoylglycerol in the cytosol. myristoyl-UDP-glucosyltransferase (monoglucosyl), no gene assigned.
- UDP-glucose + Monoglucosyl-1,2 dimyristoylglycerol <-> UDP + Diglucosyl-1,2 dimyristoylglycerol in the cytosol. myristoyl-UDP-glucosyltransferase (diglucosyl), no gene assigned.
- L-Glutamine + Chorismate -> Pyruvate + L-Glutamate + H+ + ABEE in the cytosol. para-aminobenzoate synthetase component II, no gene assigned.
- NADPH + O2 + 2 H+ + Myristoyl-CoA <-> 2 H2O + NADP + Tetradecenoyl-CoA in the cytosol. Myristicoyl-CoA desaturase (n-C14:0CoA -> n-C14:1CoA), no gene assigned.
- N2 + 40 H2O + 40 ATP + 12 Reduced-ferredoxins <-> 40 ADP + 40 Phosphate + 2 NH3 + 26 H+ + 3 H2 + 12 Oxidized-ferredoxins in the cytosol. rxn41598_c (EC 1.18.6.2), no gene assigned.
- 2 Phosphatidylglycerol dioctadecanoyl <-> cardiolipin tetraoctadecanoyl + Glycerol in the cytosol. cardiolipin synthase (periplasmic, n-C18:0), no gene assigned.
- cardiolipin tetraoctadecanoyl + H2O <-> 1,2-dioctadecanoyl-sn-glycerol 3-phosphate + Phosphatidylglycerol dioctadecanoyl in the cytosol. cardiolipin hydrolase (periplasm, n-C18:0), no gene assigned.